A pathway in Canis familiaris.

How the pathway is wired (the order is not curated; it follows the arrows of the diagram):
1. Growth Factors binds (CSF1R, EGFR, EPHA2, FGFR1, FGFR3, FGFR2, FGFR4, FLT1, FLT3, FLT4, IGF1R, INSR, KDR, KIT, MET, NGFR, NTRK1, NTRK2, PDGFRA, PDGFRB, TEK)
2. (CSF1R, EGFR, EPHA2, FGFR1, FGFR3, FGFR2, FGFR4, FLT1, FLT3, FLT4, IGF1R, INSR, KDR, KIT, MET, NGFR, NTRK1, NTRK2, PDGFRA, PDGFRB, TEK) => (GRB2, SHC1 {P at Tyr427}, SHC2, SHC3, SHC4, GAB1, GAB2, PTPN11 {P at Tyr62})
3. (CSF1R, EGFR, EPHA2, FGFR1, FGFR3, FGFR2, FGFR4, FLT1, FLT3, FLT4, IGF1R, INSR, KDR, KIT, MET, NGFR, NTRK1, NTRK2, PDGFRA, PDGFRB, TEK) -> (PLCG1 {P at Tyr783}, PLCG2) (dashed line)
4. (GRB2, SHC1 {P at Tyr427}, SHC2, SHC3, SHC4, GAB1, GAB2, PTPN11 {P at Tyr62}) => (SOS1, SOS2)
5. (PLCG1 {P at Tyr783}, PLCG2) -> IP3
6. (PLCG1 {P at Tyr783}, PLCG2) -> DAG
7. IP3 -> Ca²⁺ (dashed line)
8. DAG -> (RASGRP1, RASGRP2, RASGRP3, RASGRP4) (dashed line)
9. Ca²⁺ -> Ca²⁺ (catalysed by (GRIN1, GRIN2A, GRIN2B))
10. Ca²⁺ -> (CALM1 (CALM2), CALM2, CALM3, CALML3 (LOC102153034), CALML4, CALML5, CALML6)
11. (CALM1 (CALM2), CALM2, CALM3, CALML3 (LOC102153034), CALML4, CALML5, CALML6) -> (RASGRF1 {P at Ser927}, RASGRF2)
12. HTR7 -> Ca²⁺ (dashed line)
13. HTR7 -> cAMP (dashed line)
14. HTR7 -> (GNB5, GNB1, GNB2, GNB3, GNG3, GNG4, GNG5, GNG7, GNG10 (LOC119877015), GNG11, GNGT1, GNGT2, GNG13, GNG2, GNG12, GNB4, GNG8)
15. cAMP -> PRKACA:PRKACB:PRKACG complex
16. PRKACA:PRKACB:PRKACG complex -> (RASGRF1 {P at Ser927}, RASGRF2)
17. (GNB5, GNB1, GNB2, GNB3, GNG3, GNG4, GNG5, GNG7, GNG10 (LOC119877015), GNG11, GNGT1, GNGT2, GNG13, GNG2, GNG12, GNB4, GNG8) -> (RASGRF1 {P at Ser927}, RASGRF2)
18. ZAP70 -> LAT
19. LAT -> (PLCG1 {P at Tyr783}, PLCG2)
20. MAPK3 {P at Tyr204, P at Thr202} -> (ETS1, ETS2, ELK1 {P at Ser383, P at Ser389})
21. MAPK3 {P at Tyr204, P at Thr202} -> (PLA2G4B, PLA2G16 (PLAAT3), PLA2G4E, PLA2G4F, PLA2G2D, PLA2G4D, PLA2G2E, PLA2G2C, PLA2G3, PLA1A, PLA2G1B, PLA2G2A, PLA2G4A, PLA2G5, PLA2G2F, PLA2G12A, PLA2G6, PLA2G10, PLA2G12B, PLA2G4C)
22. (ETS1, ETS2, ELK1 {P at Ser383, P at Ser389}) -> Gene expression (dashed line)
23. CDC42 (LOC403934) -> (MAPK8, MAPK9, MAPK10)
24. (MAPK8, MAPK9, MAPK10) -> Gene expression (dashed line)
25. Active (RRAS, RRAS2, MRAS, HRAS, KRAS, NRAS, GTP) -> Inactive (GDP, RRAS, RRAS2, MRAS, HRAS, KRAS, NRAS) (catalysed by (NF1, RASA4B, RASA3, RASA1, RASA2, RASAL3, RASAL1, SYNGAP1, RASAL2); dashed line)
26. Active (RRAS, RRAS2, MRAS, HRAS, KRAS, NRAS, GTP) -| BRAP
27. Active (RRAS, RRAS2, MRAS, HRAS, KRAS, NRAS, GTP) -> RGL1 (PMID 10712923)
28. Active (RRAS, RRAS2, MRAS, HRAS, KRAS, NRAS, GTP) -| RAPGEF5
29. Active (RRAS, RRAS2, MRAS, HRAS, KRAS, NRAS, GTP) -> RIN1
30. Active (RRAS, RRAS2, MRAS, HRAS, KRAS, NRAS, GTP) -> PLCE1
31. Active (RRAS, RRAS2, MRAS, HRAS, KRAS, NRAS, GTP) -> RALBP1
32. Active (RRAS, RRAS2, MRAS, HRAS, KRAS, NRAS, GTP) -> PIK3CA:PIK3CB:PIK3CD:PIK3R1:PIK3R2:PIK3R3 (LOC100856339) complex
33. Active (RRAS, RRAS2, MRAS, HRAS, KRAS, NRAS, GTP) -> RAF1 (promoted by SHOC2)
34. Active (RRAS, RRAS2, MRAS, HRAS, KRAS, NRAS, GTP) => TIAM1
35. Active (RRAS, RRAS2, MRAS, HRAS, KRAS, NRAS, GTP) => RASSF5
36. Active (RRAS, RRAS2, MRAS, HRAS, KRAS, NRAS, GTP) => RASSF1
37. Active (RRAS, RRAS2, MRAS, HRAS, KRAS, NRAS, GTP) -> AFDN
38. Inactive (GDP, RRAS, RRAS2, MRAS, HRAS, KRAS, NRAS) -> Active (RRAS, RRAS2, MRAS, HRAS, KRAS, NRAS, GTP) (catalysed by (SOS1, SOS2), (RASGRP1, RASGRP2, RASGRP3, RASGRP4), (RASGRF1 {P at Ser927}, RASGRF2); dashed line)
39. BRAP -| (KSR1, KSR2)
40. RGL1 -> (RALA, RALB)
41. (RALA, RALB) -> RALBP1
42. (RALA, RALB) -> EXOC2
43. (RALA, RALB) -> (PLD1, PLD2)
44. (RALA, RALB) -> (MAPK8, MAPK9, MAPK10)
45. RALBP1 -> (RAC1, RAC2, RAC3, CDC42 (LOC403934))
46. EXOC2 -> TTBK1
47. TTBK1 -> REL
48. REL -> Gene expression
49. (PLD1, PLD2) -> Endocytosis (dashed line)
50. RAPGEF5 -> (RAP1A, RAP1B)
51. RIN1 -> (RAB5A, RAB5B, RAB5C)
52. RIN1 -> (ABL1 {P at Tyr393}, ABL2 {P at Tyr261})
53. (RAB5A, RAB5B, RAB5C) -> Endocytosis (dashed line)
54. (ABL1 {P at Tyr393}, ABL2 {P at Tyr261}) -> Cytoskeletal remodeling (dashed line)
55. PLCE1 -> IP3
56. PLCE1 -> DAG
57. DAG -> (PRKCA, PRKCB, PRKCG)
58. RALBP1 -> ARF6
59. ARF6 -> RAC1
60. RAC1 -> Cell spreading and migration (dashed line)
61. PIK3CA:PIK3CB:PIK3CD:PIK3R1:PIK3R2:PIK3R3 (LOC100856339) complex -> (RAC1, RAC2, RAC3)
62. PIK3CA:PIK3CB:PIK3CD:PIK3R1:PIK3R2:PIK3R3 (LOC100856339) complex -> PIP3
63. (RAC1, RAC2, RAC3) -> (PAK4 {P at Ser474}, BUB1B, PAK1 {P at Ser199, P at Ser204, P at Thr423, P at Ser144}, PAK2, PAK3, PAK6, PAK5 {P at Ser573})
64. (RAC1, RAC2, RAC3) -> RHOA
65. (PAK4 {P at Ser474}, BUB1B, PAK1 {P at Ser199, P at Ser204, P at Thr423, P at Ser144}, PAK2, PAK3, PAK6, PAK5 {P at Ser573}) -> Cytoskeleton organization Cell motility (dashed line)
66. RHOA -> Cytoskeleton organization Cell motility (dashed line)
67. PIP3 -> TIAM1
68. PIP3 -> (AKT1, AKT2, AKT3)
69. TIAM1 => (RAC1, RAC2, RAC3)
70. (AKT1, AKT2, AKT3) -| FOXO4 {P at Ser197, P at Ser262, P at Thr32}
71. (AKT1, AKT2, AKT3) -| BAD {P at Ser99}
72. (AKT1, AKT2, AKT3) -> CHUK {P at Thr23}:IKBKB {P at Ser177, P at Ser258, P at Ser181}:IKBKG complex
73. FOXO4 {P at Ser197, P at Ser262, P at Thr32} -> FASLG
74. FASLG -> Cell survival, growth, migration Cell cycle progression Transcription (dashed line)
75. BAD {P at Ser99} -| BCL2L1
76. BCL2L1 -> Cell survival, growth, migration Cell cycle progression Transcription (dashed line)
77. CHUK {P at Thr23}:IKBKB {P at Ser177, P at Ser258, P at Ser181}:IKBKG complex -> NFKB1 {P at Ser80, P at Ser927, P at Ser932}:RELA {P at Ser536, P at Ser468} complex
78. NFKB1 {P at Ser80, P at Ser927, P at Ser932}:RELA {P at Ser536, P at Ser468} complex -> Cell survival, growth, migration Cell cycle progression Transcription (dashed line)
79. RAF1 -> (MAP2K1 {P at Ser222, P at Ser218}, MAP2K2 {P at Ser222, P at Ser226})
80. (MAP2K1 {P at Ser222, P at Ser218}, MAP2K2 {P at Ser222, P at Ser226}) -> (MAPK1 {P at Thr185, P at Tyr187}, MAPK3 {P at Tyr204, P at Thr202})
81. RASSF5 is linked to RASSF1
82. RASSF5 => STK4 {P at Thr183}
83. RASSF1 => STK4 {P at Thr183}
84. STK4 {P at Thr183} -> Apoptosis Cell-cycle arrest (dashed line)
85. STK4 {P at Thr183} is linked to STK4 {P at Thr183}
86. AFDN -> Cell-cell junctions (dashed line)

Members (178): PLA2G4B, GRIN1, PLAAT3, RRAS, GRIN2A, GRIN2B, HTR7, CSF1R, EGFR, EPHA2, FGFR1, FGFR3, FGFR2, FGFR4, FLT1, FLT3, FLT4, IGF1R, INSR, KDR, KIT, MET, NGFR, NTRK1, NTRK2, PDGFRA, PDGFRB, TEK, CALM2, CALM3, LOC102153034, CALML4, CALML5, CALML6, RASGRF1, RASGRF2, PRKACA, PRKACB, GNB5, GNB1, GNB2, GNB3, GNG3, GNG4, GNG5, GNG7, LOC119877015, GNG11, GNGT1, GNGT2, GNG13, GNG2, GNG12, GNB4, GNG8, PLCG1, PLCG2, RASGRP1, RASGRP2, RASGRP3, RASGRP4, ZAP70, LAT, GRB2, SHC1, SHC2, SHC3, SHC4, GAB1, GAB2, PTPN11, SOS1, SOS2, RRAS2, MRAS, HRAS, KRAS, NRAS, NF1, RASA4B, RASA3, RASA1, RASA2, RASAL3, RASAL1, SYNGAP1, RASAL2, RASSF1, RASSF5, STK4, TIAM1, RAC1, RAC2, RAC3, PAK4, BUB1B, PAK1, PAK2, PAK3, PAK6, PAK5, RHOA, AKT1, AKT2, AKT3, CHUK, IKBKB, IKBKG, NFKB1, RELA, BAD, BCL2L1, FOXO4, FASLG, AFDN, SHOC2, RAF1, KSR1, KSR2, MAP2K1, MAP2K2, MAPK1, MAPK3, BRAP, ETS1, ETS2, ELK1, PLA2G4E, PLA2G4F, PLA2G2D, PLA2G4D, PLA2G2E, PLA2G2C, PLA2G3, PLA1A, PLA2G1B, PLA2G4A, PLA2G5, PLA2G2F, PLA2G12A, PLA2G6, PLA2G10, PLA2G12B, RAPGEF5, RAP1A, RAP1B, RALGDS, RGL1, RGL2, RALA, RALB, MAPK8, MAPK9, MAPK10, EXOC2, TTBK1, REL, PLD1, PLD2, RALBP1, LOC403934, PLCE1, PRKCA, PRKCB, PRKCG, RIN1, ARF6, RAB5A, RAB5B, RAB5C, ABL1, ABL2, PIK3CA, PIK3CB, PIK3CD, PIK3R1, PIK3R2, LOC100856339

Compounds: GDP, Ca²⁺, PIP3, cAMP, DAG, IP3, GTP

Pathway name: Ras signaling
Organism: Canis familiaris. WikiPathways WP4223.
This pathway was inferred from Homo sapiens pathway WP4223.gpml (WP4223_r20261005144423) with a 95.0% conversion rate.
Classified as: growth factor signaling pathway; Ras superfamily mediated signaling pathway

Ras proteins are small GTPases and are involved in transmitting signals within cells. In this way, Ras signaling controls many downstream processes, including cell proliferation, survival, growth, migration and differentiation. 

Ras proteins exists in two states, inactive while bound to GDP and active while bound to GTP. The exchange of GTP for GDP on RAS proteins is regulated by guanine nucleotide exchange factors (GEFs) and GTPase-activating proteins (GAPs). Activated RAS regulates cellular functions through a set of effector molecules, including Raf, phosphatidylinositol 3-kinase (PI3K) and Ral guanine nucleotide-dissociation stimulator (RALGDS).

Mutations in Ras genes can lead to the production of permanently activated Ras proteins. Because these signals result in cell growth and division, overactive Ras signaling can ultimately lead to cancer. The 3 Ras genes in humans (HRas, KRas, and NRas) are the most common oncogenes in human cancer; mutations that permanently activate Ras are found in 20% to 25% of all human tumors and up to 90% in certain types of cancer. Protein phosphorylation sites were added based on information from PhosphoSitePlus (R), www.phosphosite.org.

Proteins on this pathway have targeted assays available via the CPTAC Assay Portal.

Diagram labels: Scaffold
References:
- KEGG Ras Signaling Pathway https://www.kegg.jp/dbget-bin/www_bget?pathway+hsa04014. KEGG Pathway hsa04014
- Reuther GW et al. (2000) The Ras branch of small GTPases: Ras family members don't fall far from the tree. Curr Opin Cell Biol. PMID 10712923